# Solute transport > carrier-mediated transport > DMT superfamily > NST-TPT group > phosphometabolite transporter (TPT/PPT/GPT/XPT)

Organism: Panicum hallii
Source: MapMan bin assignment (PLAZA 5.0)

Genes assigned to this bin (8):
- Pahal.5G490400
- Pahal.2G212700
- Pahal.3G069800
- Pahal.5G538700
- Pahal.2G392100
- Pahal.6G148500
- Pahal.3G136100
- Pahal.6G057300

Identifier: 24.2.1.1.1
Parent bin: Solute transport > carrier-mediated transport > DMT superfamily > NST-TPT group
